Glycine cleavage in Ilyobacter polytropus DSM 2926

Genome GCF_000165505.1 (Fusobacteriota); 1 of 5 orthologous groups present.

- Lpd, Dihydrolipoyl dehydrogenase (COG1249; EC 1.8.1.4): ILYOP_RS08250 (WP_013388080.1, 649 aa), ILYOP_RS09650 (WP_013388323.1, 457 aa), ILYOP_RS13555 (WP_013389068.1, 464 aa)
  N(6)-[(R)-dihydrolipoyl]-L-lysyl-[protein] + NAD(+) = N(6)-[(R)-lipoyl]-L-lysyl-[protein] + NADH + H(+)
Not found in this genome: GcvP1 (COG0403), GcvP2 (COG1003), GcvT (COG0404), GcvH (COG0509)
